Organism: Saccharum spontaneum
Source: MapMan bin assignment (PLAZA 5.0)

Genes assigned to this bin (7):
Sspon.02G0021560-2B, Sspon.01G0031690-1A, Sspon.02G0021560-3D, Sspon.02G0021560-1A, Sspon.01G0031680-2B, Sspon.02G0051180-1C, Sspon.01G0031680-1A

MapMan bin: Nucleotide metabolism > purines > catabolism > guanosine deaminase (GSDA)
Identifier: 6.1.5.2
Parent bin: Nucleotide metabolism > purines > catabolism
